EMBL GEMs Paludisphaera borealis PX4: Transport, Outer Membrane
Organism: Paludisphaera borealis PX4
11 reactions and 2 genes.
The model file names no subsystems; reactions are grouped by the subsystem or pathway that their identifiers have in BiGG, VMH, KEGG or MetaCyc, so a group may be only a fragment of its pathway.

1. 4-Hydroxybenzoate transport (extracellular)
   4-Hydroxybenzoate [extracellular space] <-> 4-Hydroxybenzoate [periplasm]
   Genes: WP_076347979.1

2. Benzaldehyde transport via diffusion (Extra-organism to periplasm)
   Benzaldehyde [periplasm] <-> Benzaldehyde [extracellular space]
   Genes: WP_076347979.1

3. Deoxycytidine transport via diffusion (extracellular to periplasm)
   Deoxycytidine [extracellular space] <-> Deoxycytidine [periplasm]

4. Deoxyuridine transport via diffusion (extracellular to periplasm)
   Deoxyuridine [extracellular space] <-> Deoxyuridine [periplasm]

5. Guanine transport via diffusion (extracellular to periplasm)
   Guanine [extracellular space] <-> Guanine [periplasm]
   Genes: WP_076347979.1

6. 4-hydroxyphenylacetate transport via diffusion (extracellular to periplasm)
   4-Hydroxyphenylacetate [extracellular space] <-> 4-Hydroxyphenylacetate [periplasm]
   Genes: WP_076344810.1

7. Isobutyrate transport via diffusion (extracellular to periplasm)
   Isobutyrate [extracellular space] <-> Isobutyrate [periplasm]
   Genes: WP_076347979.1

8. KDO(2)-lipid IV A transport via vector (periplasm to extracellular)
   KDO(2)-lipid IV(A) [periplasm] -> KDO(2)-lipid IV(A) [extracellular space]

9. Oxalate:Formate antiporter (extracellular to periplasm)
   Oxalate [extracellular space] <-> Oxalate [periplasm]
   Genes: WP_076347979.1

10. Salmochelin S4 Fe III transport via ton system extracellular
   H+ [periplasm] + Salmochelin-S4-Fe-III [extracellular space] -> H+ [cytosol] + Salmochelin-S4-Fe-III [periplasm]

11. Toluene  outer membrane porin transport
   Toluene [extracellular space] <-> Toluene [periplasm]
   Genes: WP_076347979.1

Genes: WP_076347979.1, WP_076344810.1